Organism: Homo sapiens

Predicted complexes listed under this subunit:
1. [this subunit], GRPEL1 [hu.MAP, hu.MAP3]
2. SERPINB2, CMPK1, KYAT1, [this subunit] [hu.MAP]
3. INF2, TSTD2, PHLDA1, [this subunit], PSD3 [hu.MAP3]

Subunit: PALLD